A KEGG organism pathway
Organism: Bacillus kandeliae (Prokaryotes > Bacteria > Bacilli > Bacillus)
Derived from the reference map by orthology, which does not show that the pathway is active here.
Only part of this genome's gene assignments is listed here.

## Reactions
- D-Ornithine <=> 5-Amino-2-oxopentanoic acid. D-Ornithine + 2-Oxo acid <=> 5-Amino-2-oxopentanoic acid + D-Amino acid (R02459, EC 2.6.1.21). Catalysed by D-alanine transaminase: dat (WDJ61_17735).
- D-Arginine <=> 5-Guanidino-2-oxopentanoate. D-Arginine + 2-Oxo acid <=> 5-Guanidino-2-oxopentanoate + D-Amino acid (R02924, EC 2.6.1.21). Catalysed by D-alanine transaminase: dat.
- L-Alanine <=> D-Alanine (R00401, EC 5.1.1.1). Catalysed by alanine racemase: alr (WDJ61_02275).
- D-Alanine <=> Pyruvate. D-Alanine + 2-Oxoglutarate <=> Pyruvate + D-Glutamate (R01148, EC 2.6.1.21). Catalysed by D-alanine transaminase: dat.
- D-Alanine <=> Pyruvate. D-Amino acid + Pyruvate <=> 2-Oxo acid + D-Alanine (R01344, EC 2.6.1.21). Catalysed by D-alanine transaminase: dat.
- D-Glutamine => D-Glutamate. D-Glutamine + H2O <=> D-Glutamate + Ammonia (R01579, EC 3.5.1.2). Catalysed by phosphoribosylformylglycinamidine synthase subunit PurQ / glutaminase: purQ (WDJ61_02670).
- D-Glutamate => UDP-N-acetylmuramoyl-L-alanyl-D-glutamate. ATP + UDP-N-acetylmuramoyl-L-alanine + D-Glutamate <=> ADP + Orthophosphate + UDP-N-acetylmuramoyl-L-alanyl-D-glutamate (R02783, EC 6.3.2.9). Catalysed by UDP-N-acetylmuramoylalanine--D-glutamate ligase: murD (WDJ61_06385).
- L-Glutamate <=> D-Glutamate (R00260, EC 5.1.1.3). Catalysed by glutamate racemase: racE (WDJ61_13255).
- D-Phenylalanine <=> Phenylpyruvate. D-Phenylalanine + 2-Oxoglutarate <=> Phenylpyruvate + D-Glutamate (R01582, EC 2.6.1.21). Catalysed by D-alanine transaminase: dat.
- LL-2,6-Diaminoheptanedioate <=> meso-2,6-Diaminoheptanedioate (R02735, EC 5.1.1.7). Catalysed by diaminopimelate epimerase: dapF (WDJ61_09535).
- meso-2,6-Diaminoheptanedioate => L-Lysine. meso-2,6-Diaminoheptanedioate <=> L-Lysine + CO2 (R00451, EC 4.1.1.20). Catalysed by diaminopimelate decarboxylase: lysA (WDJ61_11720).
- D-Lysine => 6-Amino-2-oxohexanoate. D-Lysine + 2-Oxo acid <=> 6-Amino-2-oxohexanoate + D-Amino acid (R02851, EC 2.6.1.21). Catalysed by D-alanine transaminase: dat.

Name of this pathway: D-Amino acid metabolism - Bacillus kandeliae
KEGG pathway bkn00470
Class: Metabolism > Metabolism of other amino acids
